# Glycine, serine and threonine metabolism - Australozyma saopauloensis
KEGG pathway asau00260
Organism: Australozyma saopauloensis (Eukaryotes > Fungi > Ascomycetes > Pichiomycetes)
Genes are placed on KEGG's reference pathway by orthology. The organism may not use every step.
Class: Metabolism > Amino acid metabolism

Serine is derived from 3-phospho-D-glycerate, an intermediate of glycolysis, and glycine is derived from serine. Threonine is an essential amino acid, which animals cannot synthesize. In bacteria and plants, threonine is derived from aspartate.

Threonine biosynthesis, aspartate => homoserine => threonine (module M00018, complete in this genome)
1) L-Aspartate => 4-Phospho-L-aspartate. ATP + L-Aspartate <=> ADP + 4-Phospho-L-aspartate (R00480, EC 2.7.2.4). Catalysed by aspartate kinase: HOM3 (88175354).
2) 4-Phospho-L-aspartate => L-Aspartate 4-semialdehyde. L-Aspartate 4-semialdehyde + Orthophosphate + NADP+ <=> 4-Phospho-L-aspartate + NADPH + H+ (R02291, EC 1.2.1.11). Catalysed by aspartate-semialdehyde dehydrogenase: HOM2 (88174662).
3) L-Aspartate 4-semialdehyde <=> L-Homoserine. L-Homoserine + NAD+ <=> L-Aspartate 4-semialdehyde + NADH + H+ (R01773, EC 1.1.1.3). Catalysed by homoserine dehydrogenase: HOM6 (88173127). Alternatively: L-Homoserine + NADP+ <=> L-Aspartate 4-semialdehyde + NADPH + H+ (R01775, EC 1.1.1.3). Catalysed by homoserine dehydrogenase: HOM6.
4) L-Homoserine => O-Phospho-L-homoserine. ATP + L-Homoserine <=> ADP + O-Phospho-L-homoserine (R01771, EC 2.7.1.39). Catalysed by homoserine kinase: THR1 (88175892).
5) O-Phospho-L-homoserine => L-Threonine. O-Phospho-L-homoserine + H2O <=> L-Threonine + Orthophosphate (R01466, EC 4.2.3.1). Catalysed by threonine synthase: THR4 (88173869).

Serine biosynthesis, glycerate-3P => serine (module M00020, complete in this genome)
1) 3-Phospho-D-glycerate <=> 3-Phosphonooxypyruvate. 3-Phospho-D-glycerate + NAD+ <=> 3-Phosphonooxypyruvate + NADH + H+ (R01513, EC 1.1.1.95). Catalysed by D-3-phosphoglycerate dehydrogenase / 2-oxoglutarate reductase: SER33 (88172898).
2) 3-Phosphonooxypyruvate <=> O-Phospho-L-serine. O-Phospho-L-serine + 2-Oxoglutarate <=> 3-Phosphonooxypyruvate + L-Glutamate (R04173, EC 2.6.1.52). Catalysed by phosphoserine aminotransferase: SER1 (88175415).
3) O-Phospho-L-serine => L-Serine. O-Phospho-L-serine + H2O <=> L-Serine + Orthophosphate (R00582, EC 3.1.3.3). Catalysed by phosphoserine phosphatase: SER2 (88175400).

Glycine cleavage system (module M00621, complete in this genome)
1) Glycine + Lipoylprotein <=> [Protein]-S8-aminomethyldihydrolipoyllysine + CO2 (R03425, EC 1.4.4.2). Catalysed by glycine cleavage system P protein (glycine dehydrogenase): GCV2 (88172734).
2) [Protein]-S8-aminomethyldihydrolipoyllysine + Tetrahydrofolate <=> Dihydrolipoylprotein + 5,10-Methylenetetrahydrofolate + Ammonia (R04125, EC 2.1.2.10). Catalysed by glycine cleavage system T protein (aminomethyltransferase): GCV1 (88174254).
3) Dihydrolipoylprotein => Lipoylprotein. Dihydrolipoylprotein + NAD+ <=> Lipoylprotein + NADH + H+ (R03815, EC 1.8.1.4). Catalysed by dihydrolipoyl dehydrogenase: LPD1 (88171501).
4) From the substrate of step 2: Glycine + Tetrahydrofolate => Ammonia + 5,10-Methylenetetrahydrofolate. Glycine + Tetrahydrofolate + NAD+ <=> 5,10-Methylenetetrahydrofolate + Ammonia + CO2 + NADH + H+ (R01221, EC 1.4.1.27). Catalysed by glycine cleavage system P protein (glycine dehydrogenase): GCV2; dihydrolipoyl dehydrogenase: LPD1; glycine cleavage system T protein (aminomethyltransferase): GCV1; glycine cleavage system H protein: GCV3 (88175704).

Cysteine biosynthesis, homocysteine + serine => cysteine (module M00338, complete in this genome)
1) L-Serine + L-Homocysteine => L-Cystathionine. L-Serine + L-Homocysteine <=> L-Cystathionine + H2O (R01290, EC 4.2.1.22). Catalysed by cystathionine beta-synthase: CYS4 (88171216).
2) L-Cystathionine <=> L-Cysteine. L-Cystathionine + H2O <=> L-Cysteine + Ammonia + 2-Oxobutanoate (R01001, EC 4.4.1.1). Catalysed by cystathionine gamma-lyase: CYS3 (88176014).

Further reactions
  Glycine <=> L-Serine. 5,10-Methylenetetrahydrofolate + Glycine + H2O <=> Tetrahydrofolate + L-Serine (R00945, EC 2.1.2.1). Catalysed by glycine hydroxymethyltransferase: SHM1 (88172484), SHM2 (88172567).
  L-Serine => Pyruvate. L-Serine <=> Pyruvate + Ammonia (R00220, EC 4.3.1.17, 4.3.1.19). Catalysed by threonine dehydratase: ILV1 (88175417); L-serine/L-threonine ammonia-lyase: PUMCH_003546 (88174609).
  L-Threonine <=> Glycine. L-Threonine <=> Glycine + Acetaldehyde (R00751, EC 4.1.2.48). Catalysed by threonine aldolase: GLY1 (88175212), PUMCH_005059 (88176118).
  Glycine => Glyoxylate. Glycine + H2O + Oxygen <=> Glyoxylate + Ammonia + Hydrogen peroxide (R00366, EC 1.4.3.3). Catalysed by D-amino-acid oxidase: DAO2 (88172020), DAO1 (88174402).
  Aminoacetone => Methylglyoxal. Aminoacetone + H2O + Oxygen <=> Methylglyoxal + Ammonia + Hydrogen peroxide (R02529, EC 1.4.3.21). Catalysed by primary-amine oxidase: AMO2 (88173083), AMO1 (88175363).
  Glycine <=> Glyoxylate. Glycine + 2-Oxoglutarate <=> Glyoxylate + L-Glutamate (R00372, EC 2.6.1.44). Catalysed by alanine-glyoxylate transaminase / serine-glyoxylate transaminase / serine-pyruvate transaminase: PUMCH_000904 (88171972).
  Glycine => 5-Aminolevulinate. Succinyl-CoA + Glycine <=> 5-Aminolevulinate + CoA + CO2 (R00830, EC 2.3.1.37). Catalysed by 5-aminolevulinate synthase: HEM1 (88174899).
  Glycine <=> L-Allothreonine. L-Allothreonine <=> Glycine + Acetaldehyde (R06171, EC 4.1.2.48). Catalysed by threonine aldolase: GLY1, PUMCH_005059.
  L-Allothreonine => L-2-Amino-3-oxobutanoic acid. L-Allothreonine + NADP+ <=> L-2-Amino-3-oxobutanoic acid + NADPH + H+ (R10851, EC 1.1.1.381). Catalysed by 3-hydroxy acid dehydrogenase / malonic semialdehyde reductase: PUMCH_001519 (88172584), PUMCH_002022 (88173087).
  L-Threonine => 2-Oxobutanoate. L-Threonine <=> 2-Oxobutanoate + Ammonia (R00996, EC 4.3.1.19). Catalysed by threonine dehydratase: ILV1; L-serine/L-threonine ammonia-lyase: PUMCH_003546.
  L-Serine <=> Hydroxypyruvate. L-Serine + Pyruvate <=> Hydroxypyruvate + L-Alanine (R00585, EC 2.6.1.51). Catalysed by alanine-glyoxylate transaminase / serine-glyoxylate transaminase / serine-pyruvate transaminase: PUMCH_000904.
  L-Serine <=> Glycine. L-Serine + Glyoxylate <=> Hydroxypyruvate + Glycine (R00588, EC 2.6.1.45). Catalysed by alanine-glyoxylate transaminase / serine-glyoxylate transaminase / serine-pyruvate transaminase: PUMCH_000904.
  D-Serine <=> Pyruvate. D-Serine <=> Pyruvate + Ammonia (R00221, EC 4.3.1.18). Catalysed by D-serine ammonia-lyase: PUMCH_003286 (88174350).
  L-Serine => L-Cysteine. L-Serine + Hydrogen sulfide <=> L-Cysteine + H2O (R00891, EC 4.2.1.22). Catalysed by cystathionine beta-synthase: CYS4.
  L-Serine => Phosphatidylserine. CDP-diacylglycerol + L-Serine <=> CMP + Phosphatidylserine (R01800, EC 2.7.8.8). Catalysed by CDP-diacylglycerol---serine O-phosphatidyltransferase: CHO1 (88172985).
  L-Serine => L-Tryptophan. L-Serine + Indoleglycerol phosphate <=> L-Tryptophan + D-Glyceraldehyde 3-phosphate + H2O (R02722, EC 4.2.1.20). Catalysed by tryptophan synthase: TRP5 (88171730).
  D-Glycerate => 3-Phospho-D-glycerate. ATP + D-Glycerate <=> ADP + 3-Phospho-D-glycerate (R01514, EC 2.7.1.31). Catalysed by D-glycerate 3-kinase: PUMCH_004251 (88175312).
  2-Phospho-D-glycerate <=> 3-Phospho-D-glycerate (R01518, EC 5.4.2.11). Catalysed by 2,3-bisphosphoglycerate-dependent phosphoglycerate mutase: GPM1 (88172773), GPM2 (88174666).

Modules complete in this genome
  Serine biosynthesis, glycerate-3P => serine (M00020)
  Cysteine biosynthesis, homocysteine + serine => cysteine (M00338)
  Threonine biosynthesis, aspartate => homoserine => threonine (M00018)
  Glycine cleavage system (M00621)
